Glycine, serine, alanine, and threonine metabolism in Gulbenkiania indica DSM 17901
Subsystem of EMBL GEMs Gulbenkiania indica DSM 17901, a genome-scale metabolic model of Gulbenkiania indica DSM 17901. It holds 4 reactions and 4 genes.
The model file names no subsystems; reactions are grouped by the subsystem or pathway that their identifiers have in BiGG, VMH, KEGG or MetaCyc, so a group may be only a fragment of its pathway.

1. Glycine C acetyltransferase  irreversible, EC 2.3.1.37
   L-2-Amino-3-oxobutanoate + Coenzyme A -> Acetyl-CoA + Glycine  (cytosol)
   Genes: WP_054284628.1

2. HSDx, EC 1.1.1.3
   L-Homoserine + Nicotinamide adenine dinucleotide <-> L-Aspartate 4-semialdehyde + H+ + Nicotinamide adenine dinucleotide - reduced  (cytosol)
   Genes: WP_054285424.1

3. L-allo-Threonine Aldolase, EC 4.1.2.5
   L-Allo-threonine -> Acetaldehyde + Glycine  (cytosol)
   Genes: WP_054285693.1 or WP_055433957.1

4. Threonine aldolase, EC 4.1.2.5
   L-Threonine -> Acetaldehyde + Glycine  (cytosol)
   Genes: WP_054285693.1 or WP_055433957.1